Organism: Methylotenera oryzisoli. Proteins placed by automatic annotation (unreviewed entries).

Sub-pathway: (S)-tetrahydrodipicolinate from L-aspartate
Step 1 of 4: aspartate kinase (EC 2.7.2.4). Genes: C3Y98_10535 (A0A4Y9VNK7)
  L-aspartate + ATP = 4-phospho-L-aspartate + ADP [RHEA:23776]
Step 2 of 4: aspartate-semialdehyde dehydrogenase (EC 1.2.1.11). Genes: asd (C3Y98_06375, A0A4Y9VRH1)
  L-aspartate 4-semialdehyde + phosphate + NADP(+) = 4-phospho-L-aspartate + NADPH + H(+) [RHEA:24284]
Step 3 of 4: 4-hydroxy-tetrahydrodipicolinate synthase (EC 4.3.3.7). Genes: dapA (C3Y98_10750, A0A4Y9VQD7)
  L-aspartate 4-semialdehyde + pyruvate = (2S,4S)-4-hydroxy-2,3,4,5-tetrahydrodipicolinate + H2O + H(+) [RHEA:34171]
Step 4 of 4: 4-hydroxy-tetrahydrodipicolinate reductase (EC 1.17.1.8). Genes: dapB (C3Y98_09755, A0A4Y9VQA8)
  (S)-2,3,4,5-tetrahydrodipicolinate + NAD(+) + H2O = (2S,4S)-4-hydroxy-2,3,4,5-tetrahydrodipicolinate + NADH + H(+) [RHEA:35323]
  (S)-2,3,4,5-tetrahydrodipicolinate + NADP(+) + H2O = (2S,4S)-4-hydroxy-2,3,4,5-tetrahydrodipicolinate + NADPH + H(+) [RHEA:35331]

Sub-pathway: LL-2,6-diaminopimelate from (S)-tetrahydrodipicolinate (succinylase route)
Step 1 of 3: 2,3,4,5-tetrahydropyridine-2,6-dicarboxylate N-succinyltransferase (EC 2.3.1.117). Genes: dapD (C3Y98_12495, A0A4Y9VNJ0)
  (S)-2,3,4,5-tetrahydrodipicolinate + succinyl-CoA + H2O = (S)-2-succinylamino-6-oxoheptanedioate + CoA [RHEA:17325]
Step 3 of 3: succinyl-diaminopimelate desuccinylase (EC 3.5.1.18). Genes: dapE (C3Y98_12505, A0A4Y9VN86)
  N-succinyl-(2S,6S)-2,6-diaminopimelate + H2O = (2S,6S)-2,6-diaminopimelate + succinate [RHEA:22608]

Sub-pathway: DL-2,6-diaminopimelate from LL-2,6-diaminopimelate
Step 1 of 1: diaminopimelate epimerase (EC 5.1.1.7). Genes: dapF (C3Y98_11995, A0A4Y9VP81)
  (2S,6S)-2,6-diaminopimelate = meso-2,6-diaminopimelate [RHEA:15393]

Sub-pathway: L-lysine from DL-2,6-diaminopimelate
Step 1 of 1: diaminopimelate decarboxylase (EC 4.1.1.20). Genes: lysA (C3Y98_03105, A0A4Y9VUN9)
  meso-2,6-diaminopimelate + H(+) = L-lysine + CO2 [RHEA:15101]

Pathway: L-lysine biosynthesis via DAP pathway (amino-acid biosynthesis) in Methylotenera oryzisoli.
